Glycolysis in Anolis carolinensis

Class: Carbohydrate degradation. Proteins placed by automatic annotation (unreviewed entries).

Sub-pathway: D-glyceraldehyde 3-phosphate and glycerone phosphate from D-glucose
Step 1 of 4: hexokinase (EC 2.7.1.1); glucokinase (EC 2.7.1.2). Genes: ENSACAG00000006755.4 (H9GC24), LOC100566564 (H9GFG3), ENSACAG00000038897.1 (A0A803SKU4)
  D-glucose + ATP = D-glucose 6-phosphate + ADP + H(+) [RHEA:17825]
  a D-hexose + ATP = a D-hexose 6-phosphate + ADP + H(+) [RHEA:22740]
Step 1 of 4: hexokinase (EC 2.7.1.1); glucokinase (EC 2.7.1.2). Genes: ENSACAG00000005606.3 (H9GAL9), ENSACAG00000038897.1 (A0A803SV86)
  D-glucose + ATP = D-glucose 6-phosphate + ADP + H(+) [RHEA:17825]
  a D-hexose + ATP = a D-hexose 6-phosphate + ADP + H(+) [RHEA:22740]
  D-fructose + ATP = D-fructose 6-phosphate + ADP + H(+) [RHEA:16125]
Step 1 of 4: hexokinase (EC 2.7.1.1); glucokinase (EC 2.7.1.2); mannokinase (EC 2.7.1.7). Genes: gck (H9GI93)
  D-glucose + ATP = D-glucose 6-phosphate + ADP + H(+) [RHEA:17825]
  a D-hexose + ATP = a D-hexose 6-phosphate + ADP + H(+) [RHEA:22740]
  D-fructose + ATP = D-fructose 6-phosphate + ADP + H(+) [RHEA:16125]
  D-mannose + ATP = D-mannose 6-phosphate + ADP + H(+) [RHEA:11028]
Step 2 of 4: glucose-6-phosphate isomerase (EC 5.3.1.9). Genes: gpi (H9G532)
  alpha-D-glucose 6-phosphate = beta-D-fructose 6-phosphate [RHEA:11816]
Step 3 of 4: 6-phosphofructokinase (EC 2.7.1.11). Genes: pfkp (G1KHK4), pfkl (G1KID2), pfkm (H9GAR9)
  beta-D-fructose 6-phosphate + ATP = beta-D-fructose 1,6-bisphosphate + ADP + H(+) [RHEA:16109]
Step 4 of 4: fructose-bisphosphate aldolase (EC 4.1.2.13). Genes: aldob (G1KTX7), aldoc (H9GIU8), aldoa (H9GLQ2)
  beta-D-fructose 1,6-bisphosphate = D-glyceraldehyde 3-phosphate + dihydroxyacetone phosphate [RHEA:14729]

Sub-pathway: D-glyceraldehyde 3-phosphate from glycerone phosphate
Step 1 of 1: triose-phosphate isomerase (EC 5.3.1.1); methylglyoxal synthase (EC 4.2.3.3). Genes: tpi1 (H9GAG2)
  D-glyceraldehyde 3-phosphate = dihydroxyacetone phosphate [RHEA:18585]
  dihydroxyacetone phosphate = methylglyoxal + phosphate [RHEA:17937]

Sub-pathway: pyruvate from D-glyceraldehyde 3-phosphate
Step 1 of 5: glyceraldehyde-3-phosphate dehydrogenase (phosphorylating) (EC 1.2.1.12); glyceraldehyde-3-phosphate dehydrogenase (NAD(P)(+)) (phosphorylating) (EC 1.2.1.59). Genes: gapdhs (H9GG09)
  D-glyceraldehyde 3-phosphate + phosphate + NAD(+) = (2R)-3-phospho-glyceroyl phosphate + NADH + H(+) [RHEA:10300]
Step 1 of 5: glyceraldehyde-3-phosphate dehydrogenase (phosphorylating) (EC 1.2.1.12); glyceraldehyde-3-phosphate dehydrogenase (NAD(P)(+)) (phosphorylating) (EC 1.2.1.59). Genes: gapdh (H9GBL1)
  D-glyceraldehyde 3-phosphate + phosphate + NAD(+) = (2R)-3-phospho-glyceroyl phosphate + NADH + H(+) [RHEA:10300]
  S-nitroso-L-cysteinyl-[GAPDH] + L-cysteinyl-[protein] = L-cysteinyl-[GAPDH] + S-nitroso-L-cysteinyl-[protein] [RHEA:66684]
Step 2 of 5: phosphoglycerate kinase (EC 2.7.2.3). Genes: LOC100553337 (H9G7C6)
  (2R)-3-phosphoglycerate + ATP = (2R)-3-phospho-glyceroyl phosphate + ADP [RHEA:14801]
Step 4 of 5: phosphopyruvate hydratase (EC 4.2.1.11). Genes: ENSACAG00000002263.4 (H9G636), eno4 (H9GG19)
  (2R)-2-phosphoglycerate = phosphoenolpyruvate + H2O [RHEA:10164]
Step 5 of 5: pyruvate kinase (EC 2.7.1.40). Genes: pkm (H9GHQ2)
  pyruvate + ATP = phosphoenolpyruvate + ADP + H(+) [RHEA:18157]

Not placed at a step:
Other members. Genes: eno2 (H9GAC4), ENSACAG00000038223.1 (A0A803T360)
